Phospholipid metabolism in Mycobacterium paraseoulense

Class: Lipid metabolism. Proteins placed by automatic annotation (unreviewed entries).

Other members. Genes: BST39_22930 (A0A1X0I5L7), BST39_20130 (A0A1X0I672)
